# DNA replication - Loigolactobacillus backii
KEGG pathway lbt03030
Organism: Loigolactobacillus backii (Prokaryotes > Bacteria > Bacilli > Loigolactobacillus)
Projected from a reference pathway through KEGG orthologs, so not all of it need apply to this organism.
Class: Genetic Information Processing > Replication and repair

A complex network of interacting proteins and enzymes is required for DNA replication. Generally, DNA replication follows a multistep enzymatic pathway. At the DNA replication fork, a DNA helicase (DnaB or MCM complex) precedes the DNA synthetic machinery and unwinds the duplex parental DNA in cooperation with the SSB or RPA. On the leading strand, replication occurs continuously in a 5 to 3 direction, whereas on the lagging strand, DNA replication occurs discontinuously by synthesis and joining of short Okazaki fragments. In prokaryotes, the leading strand replication apparatus consists of a DNA polymerase (pol III core), a sliding clamp (beta), and a clamp loader (gamma delta complex). The DNA primase (DnaG) is needed to form RNA primers. Normally, during replication of the lagging-strand DNA template, an RNA primer is removed either by an RNase H or by the 5 to 3 exonuclease activity of DNA pol I, and the DNA ligase joins the Okazaki fragments. In eukaryotes, three DNA polymerases (alpha, delta, and epsilon) have been identified. DNA primase forms a permanent complex with DNA polymerase alpha. PCNA and RFC function as a clamp and a clamp loader. FEN 1 and RNase H1 remove the RNA from the Okazaki fragments and DNA ligase I joins the DNA.

Genes
- AYR52_06535: exonuclease [K02342; EC 2.7.7.7]
- dnaE (AYR52_04565): DNA polymerase III subunit alpha [K02337; EC 2.7.7.7]
- polC (AYR52_04930): PolC-type DNA polymerase III [K03763; EC 2.7.7.7]
- AYR52_01800: DNA polymerase III subunit gamma/tau [K02343; EC 2.7.7.7]
- AYR52_01835: DNA polymerase III subunit delta' [K02341; EC 2.7.7.7]
- AYR52_05195: DNA polymerase III subunit delta [K02340; EC 2.7.7.7]
- AYR52_10290: DNA polymerase III subunit beta [K02338; EC 2.7.7.7]
- AYR52_10240: replicative DNA helicase [K02314; EC 5.6.2.3]
- AYR52_03815: hypothetical protein [K02314; EC 5.6.2.3]
- AYR52_01925: DNA helicase [K02314; EC 5.6.2.3]
- AYR52_05960: hypothetical protein [K02314; EC 5.6.2.3]
- AYR52_04600: DNA primase [K02316; EC 2.7.7.101]
- AYR52_10260: single-stranded DNA-binding protein [K03111]
- AYR52_05940: single-stranded DNA-binding protein [K03111]
- AYR52_10835: ribonuclease [K03469; EC 3.1.26.4]
- AYR52_04190: ribonuclease HI [K03469; EC 3.1.26.4]
- AYR52_03995: ribonuclease HII [K03470; EC 3.1.26.4]
- AYR52_02950: DNA polymerase I [K02335; EC 2.7.7.7]
- ligA (AYR52_07530): DNA ligase (NAD(+)) LigA [K01972; EC 6.5.1.2]
